Inositol phosphate metabolism in unclassified Bacteroides (metagenomic species pangenome msp_0118)
Subsystem of Gut microbiome atlas model msp_0118, a genome-scale metabolic model of unclassified Bacteroides (metagenomic species pangenome msp_0118). It holds 5 reactions.
The model file names no subsystems; reactions are grouped by the subsystem or pathway that their identifiers have in BiGG, VMH, KEGG or MetaCyc, so a group may be only a fragment of its pathway.

- H2O + Inositol 4-phosphate → Phosphate + H+ + L-Inositol in the cytosol. myo-Inositol 4-phosphate phosphahydrolase (EC 3.1.3.25), no gene assigned.
- 2-Inosose → H2O + DKDI in the cytosol. 2,4,6/3,5-Pentahydroxycyclohexanone hydro-lyase (EC 4.2.1.44), no gene assigned.
- H2O + 1-Phosphatidyl-myo-inositol → Inositol 1-phosphate + 1,2-Diacyl-sn-glycerol in the cytosol. 1-Phosphatidyl-D-myo-inositol inositolphosphohydrolase (EC 3.1.4.3, 4.6.1.13), no gene assigned.
- H2O + Inositol 1-phosphate → Phosphate + H+ + L-Inositol in the cytosol. myo-Inositol 1-phosphate phosphahydrolase (EC 3.1.3.25), no gene assigned.
- ATP + 1-Phosphatidyl-myo-inositol → ADP + Phosphatidylinositol 4-phosphate in the cytosol. ATP:1-Phosphatidyl-1D-myo-inositol 4-phosphotransferase (EC 2.7.1.67), no gene assigned.